Oxidative phosphorylation - Intrasporangium calvum
KEGG pathway ica00190
Organism: Intrasporangium calvum (Prokaryotes > Bacteria > Actinomycetota > Intrasporangium)
The steps and any description are KEGG's general ones. This genome's genes are matched to them by orthology.
Only part of this genome's gene assignments is listed here.
Class: Metabolism > Energy metabolism

[Reactions]
  Succinate + Quinone => Fumarate + Hydroquinone. Quinone + Succinate <=> Hydroquinone + Fumarate (R02164, EC 1.3.5.1). Catalysed by succinate dehydrogenase flavoprotein subunit: Intca_1202; succinate dehydrogenase iron-sulfur subunit: Intca_1201; succinate dehydrogenase cytochrome b subunit: Intca_1203.
  Ubiquinone + NADH + H+ => Ubiquinol + NAD+. Ubiquinone + NADH + H+ + 4 H+ <=> Ubiquinol + NAD+ + 4 H+ (R11945, EC 7.1.1.2). Catalysed by NADH-quinone oxidoreductase subunit A: Intca_0686, Intca_0710; NADH-quinone oxidoreductase subunit B: Intca_0687, Intca_0711; NADH-quinone oxidoreductase subunit C: Intca_0688, Intca_0712; NADH-quinone oxidoreductase subunit D: Intca_0607, Intca_0689; NADH-quinone oxidoreductase subunit E: Intca_0690; NADH-quinone oxidoreductase subunit F: Intca_0691; NADH-quinone oxidoreductase subunit G: Intca_0692; NADH-quinone oxidoreductase subunit H: Intca_0693, Intca_0713; NADH-quinone oxidoreductase subunit I: Intca_0694, Intca_0714; NADH-quinone oxidoreductase subunit J: Intca_0695, Intca_0715; NADH-quinone oxidoreductase subunit K: Intca_0696, Intca_0716; NADH-quinone oxidoreductase subunit L: Intca_0697, Intca_0717; NADH-quinone oxidoreductase subunit M: Intca_0698, Intca_0718; NADH-quinone oxidoreductase subunit N: Intca_0699, Intca_0719.

[Other genes on the map]
  Intca_0221: cytochrome bd quinol oxidase subunit 1 apoprotein [K00425; EC 7.1.1.7]
  Intca_0220: cytochrome bd quinol oxidase subunit 2 apoprotein [K00426; EC 7.1.1.7]
  Intca_2951: Polyphosphate kinase [K00937; EC 2.7.4.1]
  Intca_0593: Inorganic diphosphatase [K01507; EC 3.6.1.1]
  Intca_2437: ATP synthase F0 subcomplex B subunit [K02109]
  Intca_2435: ATP synthase F1 subcomplex alpha subunit [K02111; EC 7.1.2.2, 7.2.2.1]
  Intca_2433: ATP synthase F1 subcomplex beta subunit [K02112; EC 7.1.2.2, 7.2.2.1]
  Intca_2430: ATP synthase F1 subcomplex epsilon subunit [K02114]
  Intca_1695: protoheme IX farnesyltransferase [K02257; EC 2.5.1.141]
  Intca_1697: cytochrome oxidase assembly [K02259; EC 1.17.99.9]
  Intca_2981: hypothetical protein [K02259; EC 1.17.99.9]
  Intca_1988: cytochrome c oxidase, subunit I [K02274; EC 7.1.1.9]
  Intca_1989: cytochrome c oxidase, subunit II [K02275; EC 7.1.1.9]
  Intca_1982: Cytochrome-c oxidase [K02276; EC 7.1.1.9]
  Intca_2432: FAD-dependent pyridine nucleotide-disulfide oxidoreductase [K03885; EC 1.6.5.9]
  Intca_1983: menaquinol-cytochrome c reductase cytochrome c1 subunit precursor [K03889; EC 7.1.1.8]
  Intca_1984: menaquinol-cytochrome c reductase iron-sulfur subunit precursor [K03890; EC 7.1.1.8]
  Intca_1985: menaquinol-cytochrome c reductase cytochrome b subunit precursor [K03891; EC 7.1.1.8]
  Intca_2865: HAD-superfamily hydrolase, subfamily IA, variant 3 [K06019; EC 3.6.1.1]
  Intca_1987: hypothetical protein [K27109; EC 7.1.1.9]

[Modules complete in this genome]
  NADH:quinone oxidoreductase, prokaryotes (M00144)
  Cytochrome bc1 complex respiratory unit (M00151)
  Cytochrome c oxidase, prokaryotes (M00155)
  F-type ATPase, prokaryotes and chloroplasts (M00157)
